palmitoleate biosynthesis I (from (5Z)-dodec-5-enoate) in Microchloropsis gaditana
Subsystem of 16bestgem Nannochloropsis gaditana, a genome-scale metabolic model of Microchloropsis gaditana. It holds 9 reactions and 22 genes.

1. RXN-10654
   a (5Z)-dodec-5-enoyl-[acp] + a malonyl-[acp] + H+ → a (7Z)-3-oxotetradec-7-enoyl-[acp] + a soluble [acyl-carrier protein] + CO2  (cytosol)
   Genes: (Naga_100004g8) or (Naga_100002g173) or (Naga_100093g2) or (Naga_101877g1)

2. RXN-10655
   a (7Z)-3-oxotetradec-7-enoyl-[acp] + NADPH + H+ → a (3R,7Z)-3-hydroxytetradec-7-enoyl-[acp] + NADP+  (cytosol)
   Genes: (Naga_102434g1) or (Naga_100966g2 and Naga_101243g1) or (Naga_100037g12) or (Naga_101735g1) or (Naga_101243g1) or (Naga_100034g21) or (Naga_100966g2)

3. RXN-10656
   a (3R,7Z)-3-hydroxytetradec-7-enoyl-[acp] → a (2E,7Z)-tetradeca-2,7-dienoyl-[acp] + H2O  (cytosol)
   Genes: Naga_100113g7

4. RXN-10657
   a (2E,7Z)-tetradeca-2,7-dienoyl-[acp] + NADH + H+ → a (7Z)-tetradec-7-enoyl-[acp] + NAD+  (cytosol)
   Genes: (Naga_101525g2 and Naga_101053g1) or (Naga_100016g22) or (Naga_100238g1) or (Naga_100485g3) or (Naga_101053g1) or (Naga_100001g171)

5. RXN-10658
   a (7Z)-tetradec-7-enoyl-[acp] + a malonyl-[acp] + H+ → a (9Z)-3-oxohexadec-9-enoyl-[acp] + a soluble [acyl-carrier protein] + CO2  (cytosol)
   Genes: (Naga_100002g173) or (Naga_100004g8) or (Naga_101877g1) or (Naga_100093g2)

6. RXN-10659
   a (9Z)-3-oxohexadec-9-enoyl-[acp] + NADPH + H+ → a (3R,9Z)-3-hydroxyhexadec-9-enoyl-[acp] + NADP+  (cytosol)
   Genes: (Naga_101243g1) or (Naga_100037g12) or (Naga_101735g1) or (Naga_100966g2 and Naga_101243g1) or (Naga_100034g21) or (Naga_100966g2) or (Naga_102434g1)

7. RXN-10660
   a (3R,9Z)-3-hydroxyhexadec-9-enoyl-[acp] → a (2E,9Z)-hexadeca-2,9-dienoyl-[acp] + H2O  (cytosol)
   Genes: Naga_100113g7

8. RXN-10661
   NADH + a (2E,9Z)-hexadeca-2,9-dienoyl-[acp] + H+ → a palmitoleoyl-[acp] + NAD+  (cytosol)
   Genes: (Naga_101525g2 and Naga_101053g1) or (Naga_100016g22) or (Naga_100238g1) or (Naga_100485g3) or (Naga_101053g1) or (Naga_100001g171)

9. RXN-9550
   a palmitoleoyl-[acp] + H2O → palmitoleate + a soluble [acyl-carrier protein] + H+  (cytosol)
   Genes: (Naga_100113g10) or (Naga_100017g31) or (Naga_100884g2) or (Naga_100884g2 and Naga_100017g31 and Naga_100211g2) or (Naga_100782g1) or (Naga_100884g2 and Naga_100017g31 and Naga_100211g2 and Naga_100782g1)